Organism: Promerops cafer. Proteins placed by automatic annotation (unreviewed entries).

Sub-pathway: glutaryl-CoA from L-lysine
Step 1 of 6: saccharopine dehydrogenase (NAD(+), L-glutamate-forming) (EC 1.5.1.9); saccharopine dehydrogenase (NADP(+), L-lysine-forming) (EC 1.5.1.8). Genes: Aass (PROCAF_R00765, A0A7K6XNE6)
  L-saccharopine + NAD(+) + H2O = (S)-2-amino-6-oxohexanoate + L-glutamate + NADH + H(+) [RHEA:24520]
  L-saccharopine + NADP(+) + H2O = L-lysine + 2-oxoglutarate + NADPH + H(+) [RHEA:19373]

Not placed at a step:
Other members. Genes: Dlst (PROCAF_R13893, A0A7K6XWX5)

Pathway: L-lysine degradation via saccharopine pathway (amino-acid degradation) in Promerops cafer.
